Steroid degradation - Chitinibacter fontanus
KEGG pathway cfon00984
Organism: Chitinibacter fontanus (Prokaryotes > Bacteria > Betaproteobacteria > Chitinibacter)
The steps and any description are KEGG's general ones. This genome's genes are matched to them by orthology.
Only part of this genome's gene assignments is listed here.
Class: Metabolism > Xenobiotics biodegradation and metabolism

[Reactions]
  3-[(3aS,4S,5R,7aS)-5-Hydroxy-7a-methyl-1-oxooctahydro-1H-inden-4-yl]-3-oxopropanoyl-CoA => Acetyl-CoA + (3aS,4S,5R,7aS)-5-Hydroxy-7a-methyl-1-oxooctahydro-1H-indene-4-carboxyl-CoA. 3-[(3aS,4S,5R,7aS)-5-Hydroxy-7a-methyl-1-oxooctahydro-1H-inden-4-yl]-3-oxopropanoyl-CoA + CoA <=> (3aS,4S,5R,7aS)-5-Hydroxy-7a-methyl-1-oxooctahydro-1H-indene-4-carboxyl-CoA + Acetyl-CoA (R13479, EC 2.3.1.16). Catalysed by acetyl-CoA acyltransferase: HZU75_00100.
  9-Carboxy-6-methyl-3,7-dioxononanoyl-CoA => Acetyl-CoA + 7-Carboxy-4-methyl-5-oxoheptanoyl-CoA. 9-Carboxy-6-methyl-3,7-dioxononanoyl-CoA + CoA <=> 7-Carboxy-4-methyl-5-oxoheptanoyl-CoA + Acetyl-CoA (R13483, EC 2.3.1.16). Catalysed by acetyl-CoA acyltransferase: HZU75_00100.
  3,24-Dioxocholest-4-en-26-oyl-CoA => Propanoyl-CoA + 3-Oxochol-4-en-24-oyl-CoA. 3,24-Dioxocholest-4-en-26-oyl-CoA + CoA <=> 3-Oxochol-4-en-24-oyl-CoA + Propanoyl-CoA (R13467, EC 2.3.1.16). Catalysed by acetyl-CoA acyltransferase: HZU75_00100.
  3,22-Dioxochol-4-en-24-oyl-CoA => Acetyl-CoA + 3-Oxopregnene-20-carboxyl-CoA. 3,22-Dioxochol-4-en-24-oyl-CoA + CoA <=> 3-Oxopregnene-20-carboxyl-CoA + Acetyl-CoA (R13471, EC 2.3.1.16). Catalysed by acetyl-CoA acyltransferase: HZU75_00100.
